Kcnj8
Organism: Rattus norvegicus (translated from human by orthology)
Evidence: text mining, prediction, high-throughput screens or automatic expansion of pathway diagrams; not curated as such by hand
Identifier: Q63664
Protein name: ATP-sensitive inward rectifier potassium channel 8

Text-mined or predicted regulation:
Foxo1 (Forkhead box protein O1) induces transcription of Kcnj8 [GEREDB; PMID 18202312, 20212266]
A6HC66 induces transcription of Kcnj8 [GEREDB; PMID 20212266]
A6K6Z2 represses transcription of Kcnj8 [GEREDB; PMID 18202312]
Transcription factors without a cited paper, each regulates transcription of Kcnj8: A0A8I5ZMQ8, Foxa1 [PAZAR, DoRothEA confidence D]